KDO(2)-lipid A biosynthesis in Erythrobacter longus

Class: Glycolipid biosynthesis. Proteins placed by automatic annotation (unreviewed entries).

Other members. Genes: acpP (EH31_10135, A0A074MF00)
